Pathway: Valine, leucine and isoleucine biosynthesis - Vibrio syngnathi
KEGG pathway vsy00290
Organism: Vibrio syngnathi (Prokaryotes > Bacteria > other Gammaproteobacteria > Vibrio)
Genes are placed on KEGG's reference pathway by orthology. The organism may not use every step.
Class: Metabolism > Amino acid metabolism

## Valine/isoleucine biosynthesis, pyruvate => valine / 2-oxobutanoate => isoleucine (module M00019, complete in this genome)
Step 1: Pyruvate => (S)-2-Acetolactate. (S)-2-Acetolactate + CO2 <=> 2 Pyruvate (R00226, EC 2.2.1.6). Catalysed by acetolactate synthase I/II/III large subunit: ilvI (K08M4_25780), ilvG (K08M4_29670); acetolactate synthase I/III small subunit: ilvH (K08M4_25770); acetolactate synthase II small subunit: ilvM (K08M4_29680).
Step 2: (S)-2-Acetolactate <=> 3-Hydroxy-3-methyl-2-oxobutanoic acid (R05071, EC 1.1.1.86). Catalysed by ketol-acid reductoisomerase: ilvC (K08M4_29280).
Step 3: 3-Hydroxy-3-methyl-2-oxobutanoic acid <=> (R)-2,3-Dihydroxy-3-methylbutanoate. (R)-2,3-Dihydroxy-3-methylbutanoate + NADP+ <=> 3-Hydroxy-3-methyl-2-oxobutanoic acid + NADPH + H+ (R04440, EC 1.1.1.86). Catalysed by ketol-acid reductoisomerase: ilvC.
* Alternative to steps 2-3: (S)-2-Acetolactate => (R)-2,3-Dihydroxy-3-methylbutanoate. (R)-2,3-Dihydroxy-3-methylbutanoate + NADP+ <=> (S)-2-Acetolactate + NADPH + H+ (R04439, EC 1.1.1.86). Catalysed by ketol-acid reductoisomerase: ilvC.
Step 4: (R)-2,3-Dihydroxy-3-methylbutanoate => 3-Methyl-2-oxobutanoic acid. (R)-2,3-Dihydroxy-3-methylbutanoate <=> 3-Methyl-2-oxobutanoic acid + H2O (R04441, EC 4.2.1.9). Catalysed by dihydroxy-acid dehydratase: ilvD (K08M4_29700).
Step 5: 3-Methyl-2-oxobutanoic acid => L-Valine. L-Valine + 2-Oxoglutarate <=> 3-Methyl-2-oxobutanoic acid + L-Glutamate (R01214, EC 2.6.1.42). Catalysed by branched-chain amino acid aminotransferase: ilvE (K08M4_29690).
Step 6: New starting compound: 2-Oxobutanoate => (S)-2-Aceto-2-hydroxybutanoate. Pyruvate + 2-Oxobutanoate <=> (S)-2-Aceto-2-hydroxybutanoate + CO2 (R08648, EC 2.2.1.6). Catalysed by acetolactate synthase I/II/III large subunit: ilvI, ilvG; acetolactate synthase I/III small subunit: ilvH; acetolactate synthase II small subunit: ilvM.
Step 7: (S)-2-Aceto-2-hydroxybutanoate <=> (R)-3-Hydroxy-3-methyl-2-oxopentanoate (R05069, EC 1.1.1.86). Catalysed by ketol-acid reductoisomerase: ilvC.
Step 8: (R)-3-Hydroxy-3-methyl-2-oxopentanoate <=> (R)-2,3-Dihydroxy-3-methylpentanoate. (R)-2,3-Dihydroxy-3-methylpentanoate + NADP+ <=> (R)-3-Hydroxy-3-methyl-2-oxopentanoate + NADPH + H+ (R05068, EC 1.1.1.86). Catalysed by ketol-acid reductoisomerase: ilvC.
Step 9: (R)-2,3-Dihydroxy-3-methylpentanoate => (S)-3-Methyl-2-oxopentanoic acid. (R)-2,3-Dihydroxy-3-methylpentanoate <=> (S)-3-Methyl-2-oxopentanoic acid + H2O (R05070, EC 4.2.1.9). Catalysed by dihydroxy-acid dehydratase: ilvD.
Step 10: (S)-3-Methyl-2-oxopentanoic acid => L-Isoleucine. L-Isoleucine + 2-Oxoglutarate <=> (S)-3-Methyl-2-oxopentanoic acid + L-Glutamate (R02199, EC 2.6.1.42). Catalysed by branched-chain amino acid aminotransferase: ilvE.

## Leucine biosynthesis, 2-oxoisovalerate => 2-oxoisocaproate (module M00432, complete in this genome)
Step 1: 3-Methyl-2-oxobutanoic acid + Acetyl-CoA => alpha-Isopropylmalate. alpha-Isopropylmalate + CoA <=> Acetyl-CoA + 3-Methyl-2-oxobutanoic acid + H2O (R01213, EC 2.3.3.13). Catalysed by 2-isopropylmalate synthase: leuA (K08M4_25860).
Step 2: alpha-Isopropylmalate <=> (2R,3S)-3-Isopropylmalate. alpha-Isopropylmalate <=> 2-Isopropylmaleate + H2O (R03968, EC 4.2.1.33). Catalysed by 3-isopropylmalate/(R)-2-methylmalate dehydratase large subunit: leuC (K08M4_25880); 3-isopropylmalate/(R)-2-methylmalate dehydratase small subunit: leuD1 (K08M4_25890). Then: (2R,3S)-3-Isopropylmalate <=> 2-Isopropylmaleate + H2O (R04001, EC 4.2.1.33). Catalysed by 3-isopropylmalate/(R)-2-methylmalate dehydratase large subunit: leuC; 3-isopropylmalate/(R)-2-methylmalate dehydratase small subunit: leuD1.
Step 3: (2R,3S)-3-Isopropylmalate => 4-Methyl-2-oxopentanoate. (2R,3S)-3-Isopropylmalate + NAD+ <=> (2S)-2-Isopropyl-3-oxosuccinate + NADH + H+ (R04426, EC 1.1.1.85). Catalysed by 3-isopropylmalate dehydrogenase: leuB (K08M4_25870). Then: 4-Methyl-2-oxopentanoate + CO2 <=> (2S)-2-Isopropyl-3-oxosuccinate (R01652). Non-enzymatic.

## Isoleucine biosynthesis, pyruvate => 2-oxobutanoate (module M00535, partly present)
Step 1: Pyruvate => (R)-2-Methylmalate. Reaction R07399. No gene is listed for this step.
Step 2: (R)-2-Methylmalate => 2-Methylmaleate. (R)-2-Methylmalate <=> 2-Methylmaleate + H2O (R03896, EC 4.2.1.35). Catalysed by 3-isopropylmalate/(R)-2-methylmalate dehydratase large subunit: leuC; 3-isopropylmalate/(R)-2-methylmalate dehydratase small subunit: leuD1.
Step 3: 2-Methylmaleate => D-erythro-3-Methylmalate. 2-Methylmaleate + H2O <=> D-erythro-3-Methylmalate (R03898, EC 4.2.1.35). Catalysed by 3-isopropylmalate/(R)-2-methylmalate dehydratase large subunit: leuC; 3-isopropylmalate/(R)-2-methylmalate dehydratase small subunit: leuD1.
Step 4: D-erythro-3-Methylmalate => 2-Oxobutanoate. 2-Oxobutanoate + CO2 + NADH + H+ <=> D-erythro-3-Methylmalate + NAD+ (R00994, EC 1.1.1.85). Catalysed by 3-isopropylmalate dehydrogenase: leuB.

## Further reactions
* L-Threonine => 2-Oxobutanoate. L-Threonine <=> 2-Oxobutanoate + Ammonia (R00996, EC 4.3.1.19). Catalysed by threonine dehydratase: ilvA (K08M4_29710).
* 3-Methyl-2-oxobutanoic acid <=> L-Valine. L-Valine + Pyruvate <=> 3-Methyl-2-oxobutanoic acid + L-Alanine (R01215, EC 2.6.1.66). Catalysed by valine--pyruvate aminotransferase: avtA (K08M4_00060); alanine-synthesizing transaminase: alaA (K08M4_20780).
* L-Leucine <=> 4-Methyl-2-oxopentanoate. L-Leucine + 2-Oxoglutarate <=> 4-Methyl-2-oxopentanoate + L-Glutamate (R01090, EC 2.6.1.42). Catalysed by branched-chain amino acid aminotransferase: ilvE.

## Modules complete in this genome
* Valine/isoleucine biosynthesis, pyruvate => valine / 2-oxobutanoate => isoleucine (M00019)
* Isoleucine biosynthesis, threonine => 2-oxobutanoate => isoleucine (M00570)
* Leucine biosynthesis, 2-oxoisovalerate => 2-oxoisocaproate (M00432)
